# Cell cycle organisation > mitosis and meiosis > meiotic recombination > meiotic crossover > class I interference-sensitive crossover pathway > DNA helicase (RCK/MER3)

Organism: Sorghum bicolor
Source: MapMan bin assignment (PLAZA 5.0)

Genes assigned to this bin (1):
- LOC8072470 (ATP-dependent DNA helicase MER3 homolog)

Identifier: 13.3.5.5.1.1
Parent bin: Cell cycle organisation > mitosis and meiosis > meiotic recombination > meiotic crossover > class I interference-sensitive crossover pathway
